RNA biosynthesis > transcriptional regulation > transcription factor (S1Fa)
Zea mays, MapMan bin assignment (MapMan store resource 537)

Identifier: 15.5.31
Parent bin: RNA biosynthesis > transcriptional regulation

Genes assigned to this bin (1):
- LOC103646512 (DNA-binding protein S1FA)
